Siroheme biosynthesis in Burkholderia plantarii

Class: Porphyrin-containing compound metabolism. Proteins placed by automatic annotation (unreviewed entries).

Other members. Genes: cysG (BGL_1c29880, A0A0B6S2B4), cobA (BGL_2c16830, A0A0B6S8Y9)
